Organism: Solanum lycopersicum
Source: MapMan bin assignment (MapMan store resource 539)

Subgroup 1 (10):
- PAL3 (phenylalanine ammonia-lyase 3)
- PAL5 (phenylalanine ammonia-lyase 5)
- Solyc00g500095
- Solyc03g042560
- PAL2 (phenylalanine ammonia-lyase 2)
- Solyc10g011925
- LOC101243656 (phenylalanine ammonia-lyase 6)
- Solyc00g500353
- LOC101243631 (phenylalanine ammonia-lyase-like)
- Solyc09g007890

Substrate(PAL) adaptor of regulatory SCF ubiquitin ligase (4):
- LOC101245770 (F-box/kelch-repeat protein At1g80440-like)
- LOC101266280 (F-box/kelch-repeat protein At1g15670)
- LOC104646546 (F-box/kelch-repeat protein At1g80440)
- LOC101246810 (F-box/kelch-repeat protein At1g80440-like)

Substrate(PAL) adaptor of regulatory SCF ubiquitin ligase (2):
LOC101255619 LOC101251313

MapMan bin: Secondary metabolism > phenolics > p-coumaroyl-CoA biosynthesis > phenylalanine ammonia lyase activity
Identifier: 9.2.1.1
Parent bin: Secondary metabolism > phenolics > p-coumaroyl-CoA biosynthesis
Child terms with annotated genes: Secondary metabolism > phenolics > p-coumaroyl-CoA biosynthesis > phenylalanine ammonia lyase activity > phenylalanine ammonia lyase (PAL) (10); Secondary metabolism > phenolics > p-coumaroyl-CoA biosynthesis > phenylalanine ammonia lyase activity > substrate(PAL) adaptor of regulatory SCF ubiquitin ligase (KFB-PAL) (4); Secondary metabolism > phenolics > p-coumaroyl-CoA biosynthesis > phenylalanine ammonia lyase activity > substrate(PAL) adaptor of regulatory SCF ubiquitin ligase (SAGL1) (2)
